D-gluconate degradation in Trichoderma guizhouense

Class: Carbohydrate acid metabolism. Proteins placed by automatic annotation (unreviewed entries).

Member: gluconokinase (EC 2.7.1.12). Genes: A0O28_0061190 (A0A1T3CY08), A0O28_0069420 (A0A1T3D0D5)
  D-gluconate + ATP = 6-phospho-D-gluconate + ADP + H(+) [RHEA:19433]
